Organism: Solanum pennellii
Source: SpennelliiCyc enzyme list, placed on PMN pathways by enzyme name (computationally predicted pathway/genome database)

Steps:
1. an oxidized electron carrier + glycolate => a reduced two electron carrier + glyoxylate (EC 1.1.99.14)
   enzyme: glycolate dehydrogenase, encoded by Sopen01g053670, Sopen11g020840, Sopen06g017800
2. acetyl-CoA + H2O + glyoxylate => H+ + (S)-malate + coenzyme A (EC 2.3.3.9)
   enzyme: malate synthase A, encoded by Sopen03g030270, Sopen03g030280, Sopen03g030290

Genes (6): Sopen01g053670, Sopen11g020840, Sopen06g017800, Sopen03g030270, Sopen03g030280, Sopen03g030290

Pathway name: glycolate and glyoxylate degradation II

Identifier: GLYOXDEG-PWY
Synonyms: glyoxylate degradation
Pathway class: Glycolate Degradation
Evidence in the reference record: experimental

Summary (from the reference record of this pathway):
General background: Glycolate as an intermediate of the photorespiration pathway as well as glyoxylate an compound involved in the glyoxylate cycle are compounds that can branch off from those pathways. Both compounds are recycled as carbon and energy source in the glycolate and glyoxylate degradation (this pathway) which channels the metabolism towards the TCA cycle II (plants and fungi), the central component of carbohydrate metabolism. About the pathway: The two reactions of this pathway are embedded in other pathways as well (see photorespiration, glyoxylate cycle). The first step is catalyzed by glycolate dehydrogenase, the enzyme that oxidizes glycolate and forms glyoxylate. It has not been ruled out that the enzyme might be involved in other catalytic activities in vivo as well [PMID 14966218]. The second step is carried out by malate synthase, one of the key enzymes in the glyoxylate cycle. The enzyme has been identified in Arabidopsis and shown to be partially dispensable for lipid utilization and gluconeogenesis in Arabidopsis seedlings [PMID 15272001]. Usually the enzyme participates in storage lipid mobilization in germinating seeds and seedlings of higher plants by catalyzing the condensation of glyoxylate and acetyl coenzyme A to form malate [PMID 2914930].
